Organism: Syntrophus aciditrophicus SB. Proteins placed by automatic annotation (unreviewed entries).

Sub-pathway: IMP from 5-formamido-1-(5-phospho-D-ribosyl)imidazole-4-carboxamide
Step 1 of 1: IMP cyclohydrolase (EC 3.5.4.10); phosphoribosylaminoimidazolecarboxamide formyltransferase (EC 2.1.2.3). Genes: purH (SYN_02440, Q2LR90)
  IMP + H2O = 5-formamido-1-(5-phospho-D-ribosyl)imidazole-4-carboxamide [RHEA:18445]
  (6R)-10-formyltetrahydrofolate + 5-amino-1-(5-phospho-beta-D-ribosyl)imidazole-4-carboxamide = 5-formamido-1-(5-phospho-D-ribosyl)imidazole-4-carboxamide + (6S)-5,6,7,8-tetrahydrofolate [RHEA:22192]

Sub-pathway: N(1)-(5-phospho-D-ribosyl)glycinamide from 5-phospho-alpha-D-ribose 1-diphosphate
Step 1 of 2: amidophosphoribosyltransferase (EC 2.4.2.14). Genes: SYN_00907 (Q2LTR9), purF (SYN_01624, Q2LXX4)
  5-phospho-beta-D-ribosylamine + L-glutamate + diphosphate = 5-phospho-alpha-D-ribose 1-diphosphate + L-glutamine + H2O [RHEA:14905]
Step 2 of 2: phosphoribosylamine--glycine ligase (EC 6.3.4.13). Genes: purD (SYN_02439, Q2LR97)
  5-phospho-beta-D-ribosylamine + glycine + ATP = N(1)-(5-phospho-beta-D-ribosyl)glycinamide + ADP + phosphate + H(+) [RHEA:17453]

Sub-pathway: N(2)-formyl-N(1)-(5-phospho-D-ribosyl)glycinamide from N(1)-(5-phospho-D-ribosyl)glycinamide (10-formyl THF route)
Step 1 of 1: phosphoribosylglycinamide formyltransferase 1 (EC 2.1.2.2). Genes: purN (SYN_00888, Q2LTU3)
  N(1)-(5-phospho-beta-D-ribosyl)glycinamide + (6R)-10-formyltetrahydrofolate = N(2)-formyl-N(1)-(5-phospho-beta-D-ribosyl)glycinamide + (6S)-5,6,7,8-tetrahydrofolate + H(+) [RHEA:15053]

Sub-pathway: 5-amino-1-(5-phospho-D-ribosyl)imidazole from N(2)-formyl-N(1)-(5-phospho-D-ribosyl)glycinamide
Step 1 of 2: phosphoribosylformylglycinamidine synthase (EC 6.3.5.3). Genes: purL (SYN_00521, Q2LPP3)
  N(2)-formyl-N(1)-(5-phospho-beta-D-ribosyl)glycinamide + L-glutamine + ATP + H2O = 2-formamido-N(1)-(5-O-phospho-beta-D-ribosyl)acetamidine + L-glutamate + ADP + phosphate + H(+) [RHEA:17129]

Sub-pathway: 5-amino-1-(5-phospho-D-ribosyl)imidazole-4-carboxylate from 5-amino-1-(5-phospho-D-ribosyl)imidazole (N5-CAIR route)
Step 2 of 2: 5-(carboxyamino)imidazole ribonucleotide mutase (EC 5.4.99.18). Genes: purE (SYN_02442, Q2LR92)
  5-carboxyamino-1-(5-phospho-D-ribosyl)imidazole + H(+) = 5-amino-1-(5-phospho-D-ribosyl)imidazole-4-carboxylate [RHEA:13193]

Sub-pathway: 5-amino-1-(5-phospho-D-ribosyl)imidazole-4-carboxamide from 5-amino-1-(5-phospho-D-ribosyl)imidazole-4-carboxylate
Step 1 of 2: phosphoribosylaminoimidazolesuccinocarboxamide synthase (EC 6.3.2.6). Genes: purC (SYN_02710, Q2LRW7), SYN_00107 (Q2LSH1)
  5-amino-1-(5-phospho-D-ribosyl)imidazole-4-carboxylate + L-aspartate + ATP = (2S)-2-[5-amino-1-(5-phospho-beta-D-ribosyl)imidazole-4-carboxamido]succinate + ADP + phosphate + 2 H(+) [RHEA:22628]
Step 2 of 2: adenylosuccinate lyase (EC 4.3.2.2). Genes: SYN_00426 (Q2LSQ1)
  (2S)-2-[5-amino-1-(5-phospho-beta-D-ribosyl)imidazole-4-carboxamido]succinate = 5-amino-1-(5-phospho-beta-D-ribosyl)imidazole-4-carboxamide + fumarate [RHEA:23920]
  N(6)-(1,2-dicarboxyethyl)-AMP = fumarate + AMP [RHEA:16853]

Pathway: IMP biosynthesis via de novo pathway (purine metabolism) in Syntrophus aciditrophicus SB.
